Cytoskeleton organisation
Davidia involucrata, MapMan bin assignment (PLAZA 5.0)

Identifier: 20
Child terms with annotated genes: Cytoskeleton organisation > microtubular network (155); Cytoskeleton organisation > microfilament network (146); Cytoskeleton organisation > actin and tubulin folding (32); Cytoskeleton organisation > nuclear dynamics (19); Cytoskeleton organisation > plastid movement (14); Cytoskeleton organisation > cytoskeleton-plasma membrane-cell wall interface (6); Cytoskeleton organisation > endoplasmic reticulum-cytoskeleton-plasma membrane interface (13)

Cytoskeleton organisation > microtubular network (155):
Dinv01102, Dinv01148, Dinv02562, Dinv02790, Dinv03943, Dinv04374, Dinv04678, Dinv04744, Dinv05084, Dinv05172, Dinv06246, Dinv07217, Dinv07645, Dinv08253, Dinv08497, Dinv08651, Dinv08724, Dinv09393, Dinv09535, Dinv10047, Dinv10429, Dinv11473, Dinv11888, Dinv12219, Dinv13466,
Dinv13609, Dinv14778, Dinv15302, Dinv15379, Dinv15520, Dinv15629, Dinv15634, Dinv16068, Dinv16267, Dinv16348, Dinv16368, Dinv17432, Dinv17743, Dinv17848, Dinv17935, Dinv18940, Dinv19108, Dinv19943, Dinv20403, Dinv21186, Dinv22031, Dinv22259, Dinv22280, Dinv22314, Dinv22766,
Dinv23070, Dinv23454, Dinv23473, Dinv23596, Dinv24046, Dinv24413, Dinv24859, Dinv25507, Dinv25694, Dinv25703, Dinv26638, Dinv26849, Dinv26863, Dinv26981, Dinv26989, Dinv27017, Dinv27071, Dinv27174, Dinv27289, Dinv27310, Dinv28102, Dinv28137, Dinv28285, Dinv28387, Dinv28417,
Dinv28815, Dinv29751, Dinv29841, Dinv30031, Dinv30140, Dinv30499, Dinv30854, Dinv30855, Dinv31129, Dinv31703, Dinv31864, Dinv32148, Dinv32176, Dinv32384, Dinv32555, Dinv32828, Dinv32838, Dinv33058, Dinv33083, Dinv33384, Dinv33608, Dinv33745, Dinv34387, Dinv34932, Dinv35224,
Dinv35646, Dinv35678, Dinv35709, Dinv35931, Dinv36392, Dinv36601, Dinv36631, Dinv36884, Dinv36920, Dinv36921, Dinv36958, Dinv36996, Dinv37172, Dinv37252, Dinv37607, Dinv37742, Dinv37844, Dinv38036, Dinv38602, Dinv38690, Dinv38908, Dinv38943, Dinv38953, Dinv39059, Dinv39279,
Dinv39342, Dinv39490, Dinv39625, Dinv39626, Dinv40065, Dinv40736, Dinv40759, Dinv40828, Dinv40960, Dinv41356, Dinv41497, Dinv41602, Dinv42000, Dinv42014, Dinv42117, Dinv42235, Dinv42594, Dinv42614, Dinv42831, Dinv42846, Dinv43254, Dinv43269, Dinv43506, Dinv43526, Dinv43723,
Dinv44159, Dinv44375, Dinv44636, Dinv44861, Dinv44933

Cytoskeleton organisation > microfilament network (146):
- Dinv01059
- Dinv02738
- Dinv03050
- Dinv03546
- Dinv03945
- Dinv04062
- Dinv05187
- Dinv05261
- Dinv05281
- Dinv05731
- Dinv05786
- Dinv06276
- Dinv07475
- Dinv07633
- Dinv07832
- Dinv07951
- Dinv07985
- Dinv08342
- Dinv10441
- Dinv10662
- Dinv10906
- Dinv11030
- Dinv11302
- Dinv12285
- Dinv12293
- Dinv12415
- Dinv12488
- Dinv13015
- Dinv13098
- Dinv13128
- Dinv13384
- Dinv13599
- Dinv13950
- Dinv14033
- Dinv14090
- Dinv14757
- Dinv15872
- Dinv16770
- Dinv16936
- Dinv16992
- Dinv17647
- Dinv18307
- Dinv18543
- Dinv18616
- Dinv19254
- Dinv19330
- Dinv19565
- Dinv20116
- Dinv21487
- Dinv21860
- Dinv22316
- Dinv22364
- Dinv22410
- Dinv22455
- Dinv22512
- Dinv22941
- Dinv23398
- Dinv23526
- Dinv24068
- Dinv24243
- Dinv24918
- Dinv25284
- Dinv25370
- Dinv25918
- Dinv25986
- Dinv26012
- Dinv26232
- Dinv26517
- Dinv26919
- Dinv27003
- Dinv27140
- Dinv27219
- Dinv27938
- Dinv28048
- Dinv28434
- Dinv28634
- Dinv28735
- Dinv28757
- Dinv28785
- Dinv28810
- Dinv29266
- Dinv29319
- Dinv29779
- Dinv29815
- Dinv29862
- Dinv30426
- Dinv30703
- Dinv30795
- Dinv30811
- Dinv31127
- Dinv31431
- Dinv31633
- Dinv32462
- Dinv32866
- Dinv32897
- Dinv32935
- Dinv33226
- Dinv33317
- Dinv34589
- Dinv34593
- Dinv34751
- Dinv34787
- Dinv35216
- Dinv35344
- Dinv35425
- Dinv35629
- Dinv36448
- Dinv36460
- Dinv36651
- Dinv36717
- Dinv36718
- Dinv36801
- Dinv36933
- Dinv36975
- Dinv37177
- Dinv37201
- Dinv37415
- Dinv37499
- Dinv37656
- Dinv37968
- Dinv38213
- Dinv38752
- Dinv38811
- Dinv38954
- Dinv39611
- Dinv40320
- Dinv40676
- Dinv40817
- Dinv40975
- Dinv41017
- Dinv41214
- Dinv41456
- Dinv41951
- Dinv42068
- Dinv42263
- Dinv42264
- Dinv42610
- Dinv42866
- Dinv42941
- Dinv43045
- Dinv43159
- Dinv43234
- Dinv43877
- Dinv43954
- Dinv44074
- Dinv44563

Cytoskeleton organisation > actin and tubulin folding (32):
- Dinv06562
- Dinv09150
- Dinv10409
- Dinv11027
- Dinv12620
- Dinv13559
- Dinv14581
- Dinv14759
- Dinv15146
- Dinv16108
- Dinv17642
- Dinv20292
- Dinv20665
- Dinv21896
- Dinv26485
- Dinv28581
- Dinv30737
- Dinv31912
- Dinv32114
- Dinv32261
- Dinv32530
- Dinv32841
- Dinv33932
- Dinv34840
- Dinv35473
- Dinv37012
- Dinv39570
- Dinv39989
- Dinv43687
- Dinv43688
- Dinv44270
- Dinv44537

Cytoskeleton organisation > nuclear dynamics (19):
- Dinv03494
- Dinv05807
- Dinv15572
- Dinv16523
- Dinv19642
- Dinv20457
- Dinv22131
- Dinv23061
- Dinv24506
- Dinv26970
- Dinv30940
- Dinv33882
- Dinv33997
- Dinv34858
- Dinv34891
- Dinv37011
- Dinv37402
- Dinv37516
- Dinv40917

Cytoskeleton organisation > plastid movement (14):
- Dinv12462
- Dinv13609
- Dinv16515
- Dinv31980
- Dinv31981
- Dinv33966
- Dinv34793
- Dinv35964
- Dinv36052
- Dinv36803
- Dinv36920
- Dinv39319
- Dinv39395
- Dinv42355

Cytoskeleton organisation > cytoskeleton-plasma membrane-cell wall interface (6):
- Dinv23554
- Dinv07055
- Dinv33210
- Dinv42091
- Dinv39946
- Dinv26798

Cytoskeleton organisation > endoplasmic reticulum-cytoskeleton-plasma membrane interface (13):
Dinv21691 Dinv43679 Dinv21633 Dinv39140 Dinv04279 Dinv44118 Dinv44130 Dinv11302 Dinv28864 Dinv44431 Dinv28575 Dinv01340 Dinv43673
